A KEGG organism pathway
Organism: Pseudomonas oryzihabitans PRS08-11306 (Prokaryotes > Bacteria > other Gammaproteobacteria > Pseudomonas)
Genes are placed on KEGG's reference pathway by orthology. The organism may not use every step.

[Genes]
BJP27_09140: channel protein TolC [K12340]
BJP27_09205: channel protein TolC [K12340]
BJP27_15965: type I secretion protein TolC [K12340]
BJP27_09195: hemolysin secretion protein D [K11003]
BJP27_09200: peptidase C39 [K11004]
BJP27_12205: type II secretion system protein E [K02454; EC 7.4.2.8]
BJP27_19825: protein-export membrane protein SecD [K03072]
BJP27_19830: protein-export membrane protein SecF [K03074]
BJP27_12100: preprotein translocase subunit SecE [K03073]
BJP27_16585: preprotein translocase subunit SecG [K03075]
BJP27_11935: preprotein translocase subunit SecY [K03076]
BJP27_19820: preprotein translocase subunit YajC [K03210]
BJP27_14250: membrane protein insertase YidC [K03217]
BJP27_18195: preprotein translocase subunit SecA [K03070; EC 7.4.2.8]
BJP27_17640: signal recognition particle-docking protein FtsY [K03110]
BJP27_12500: protein-export chaperone SecB [K03071]
BJP27_09395: signal recognition particle protein [K03106; EC 3.6.5.4]
tatA (BJP27_17420): Sec-independent protein translocase TatA [K03116]
BJP27_17415: Sec-independent protein translocase TatB [K03117]
BJP27_17410: twin arginine-targeting protein translocase TatC [K03118]
BJP27_12355: type IV secretion protein Rhs [K11904]
BJP27_14595: type IV secretion protein Rhs [K11904]
BJP27_14390: hypothetical protein [K11903]
BJP27_14625: type VI secretion system-associated lipoprotein [K11906]
BJP27_14610: type VI secretion protein VasK [K11891]
BJP27_14615: hypothetical protein [K11892]
BJP27_14640: ClpV1 family T6SS ATPase [K11907]
BJP27_14605: protein phosphatase [K11915; EC 3.1.3.16]

Name of this pathway: Bacterial secretion system - Pseudomonas oryzihabitans PRS08-11306
KEGG pathway ppsl03070
Class: Environmental Information Processing > Membrane transport
